One subsystem of AGORA2 Enterococcus faecalis ERR2221223, a genome-scale metabolic model of Enterococcus faecalis ERR2221223, version 2.01: 158 reactions and 170 genes (part 1 of 2).

1. 1,5-Diaminopentane (cadaverine) export
   1,5-Diaminopentane [cytosol] => 1,5-Diaminopentane [extracellular space]

2. 2-Oxobutanoate transport via proton symport, reversible
   2-Oxobutanoate [extracellular space] + H+ [extracellular space] <=> 2-Oxobutanoate [cytosol] + H+ [cytosol]

3. 4-aminobenzoic acid transport via proton symport
   4-Aminobenzoate [extracellular space] + H+ [extracellular space] => 4-Aminobenzoate [cytosol] + H+ [cytosol]

4. Acetaldehyde Reversible Transport
   Acetaldehyde [extracellular space] <=> Acetaldehyde [cytosol]

5. N-acetylglucosamine transport via proton symport irreversible
   N-acetyl-D-glucosamine [extracellular space] + H+ [extracellular space] => N-acetyl-D-glucosamine [cytosol] + H+ [cytosol]

6. N-Acetyl-D-glucosamine transport via PEP:Pyr PTS, EC 2.7.1.69
   N-acetyl-D-glucosamine [extracellular space] + Phosphoenolpyruvate [cytosol] => N-acetyl-D-glucosamine 6-phosphate(2-) [cytosol] + Pyruvate [cytosol]
   Genes: unknown gene and (ERR2221223.contigs.RAST.CDS.110 or ERR2221223.contigs.RAST.CDS.2530 or ERR2221223.contigs.RAST.CDS.109) and (ERR2221223.contigs.RAST.CDS.2530 or ERR2221223.contigs.RAST.CDS.109 or ERR2221223.contigs.RAST.CDS.110) and ERR2221223.contigs.RAST.CDS.2365

7. Transport of Pyruvate Reversible via Proton Symport
   H+ [extracellular space] + Pyruvate [extracellular space] <=> H+ [cytosol] + Pyruvate [cytosol]

8. R acetoin diffusion
   (R)-Acetoin [extracellular space] <=> (R)-Acetoin [cytosol]

9. acetate transporter
   Acetate [extracellular space] <=> Acetate [cytosol]

10. adenine transport in via proton symport
   Adenine [extracellular space] + H+ [extracellular space] => Adenine [cytosol] + H+ [cytosol]

11. Adenosine Transport Cnt3
   Adenosine [extracellular space] + H+ [extracellular space] <=> Adenosine [cytosol] + H+ [cytosol]

12. Adenosylcobalamin transport via ABC system
   Adenosylcobalamin [extracellular space] + ATP [cytosol] + H2O [cytosol] => Adenosylcobalamin [cytosol] + ADP [cytosol] + H+ [cytosol] + phosphate [cytosol]
   Genes: ERR2221223.contigs.RAST.CDS.2412 and ERR2221223.contigs.RAST.CDS.2410 and ERR2221223.contigs.RAST.CDS.2411

13. L-alanyl-L-aspartate transport via ABC system
   L-alanyl-L-aspartate [extracellular space] + ATP [cytosol] + H2O [cytosol] => ADP [cytosol] + L-alanyl-L-aspartate [cytosol] + H+ [cytosol] + phosphate [cytosol]
   Genes: (ERR2221223.contigs.RAST.CDS.1664 or ERR2221223.contigs.RAST.CDS.1465) or (ERR2221223.contigs.RAST.CDS.1467 or ERR2221223.contigs.RAST.CDS.1666) or (ERR2221223.contigs.RAST.CDS.1663 or ERR2221223.contigs.RAST.CDS.1466) or (ERR2221223.contigs.RAST.CDS.382 or ERR2221223.contigs.RAST.CDS.1683 or ERR2221223.contigs.RAST.CDS.418 or ERR2221223.contigs.RAST.CDS.2532 or ERR2221223.contigs.RAST.CDS.286 or ERR2221223.contigs.RAST.CDS.1338 or ERR2221223.contigs.RAST.CDS.575 or ERR2221223.contigs.RAST.CDS.1470 or ERR2221223.contigs.RAST.CDS.1924 or ERR2221223.contigs.RAST.CDS.674 or ERR2221223.contigs.RAST.CDS.675 or ERR2221223.contigs.RAST.CDS.1667 or ERR2221223.contigs.RAST.CDS.60)

14. L-alanyl-L-glutamine transport via ABC system
   L-alanyl-L-glutamine [extracellular space] + ATP [cytosol] + H2O [cytosol] => ADP [cytosol] + L-alanyl-L-glutamine [cytosol] + H+ [cytosol] + phosphate [cytosol]
   Genes: (ERR2221223.contigs.RAST.CDS.1664 or ERR2221223.contigs.RAST.CDS.1465) or (ERR2221223.contigs.RAST.CDS.1467 or ERR2221223.contigs.RAST.CDS.1666) or (ERR2221223.contigs.RAST.CDS.1663 or ERR2221223.contigs.RAST.CDS.1466) or (ERR2221223.contigs.RAST.CDS.60 or ERR2221223.contigs.RAST.CDS.1667 or ERR2221223.contigs.RAST.CDS.675 or ERR2221223.contigs.RAST.CDS.674 or ERR2221223.contigs.RAST.CDS.1924 or ERR2221223.contigs.RAST.CDS.1470 or ERR2221223.contigs.RAST.CDS.1338 or ERR2221223.contigs.RAST.CDS.575 or ERR2221223.contigs.RAST.CDS.286 or ERR2221223.contigs.RAST.CDS.2532 or ERR2221223.contigs.RAST.CDS.418 or ERR2221223.contigs.RAST.CDS.1683 or ERR2221223.contigs.RAST.CDS.382)

15. L-alanyl-L-glutamate transport via ABC system
   L-alanyl-L-glutamate [extracellular space] + ATP [cytosol] + H2O [cytosol] => ADP [cytosol] + L-alanyl-L-glutamate [cytosol] + H+ [cytosol] + phosphate [cytosol]
   Genes: (ERR2221223.contigs.RAST.CDS.1465 or ERR2221223.contigs.RAST.CDS.1664) or (ERR2221223.contigs.RAST.CDS.1666 or ERR2221223.contigs.RAST.CDS.1467) or (ERR2221223.contigs.RAST.CDS.1466 or ERR2221223.contigs.RAST.CDS.1663) or (ERR2221223.contigs.RAST.CDS.382 or ERR2221223.contigs.RAST.CDS.1683 or ERR2221223.contigs.RAST.CDS.418 or ERR2221223.contigs.RAST.CDS.2532 or ERR2221223.contigs.RAST.CDS.286 or ERR2221223.contigs.RAST.CDS.1338 or ERR2221223.contigs.RAST.CDS.575 or ERR2221223.contigs.RAST.CDS.1470 or ERR2221223.contigs.RAST.CDS.1924 or ERR2221223.contigs.RAST.CDS.674 or ERR2221223.contigs.RAST.CDS.675 or ERR2221223.contigs.RAST.CDS.60 or ERR2221223.contigs.RAST.CDS.1667)

16. L-alanylglycine transport via ABC system
   L-alanylglycine [extracellular space] + ATP [cytosol] + H2O [cytosol] => ADP [cytosol] + L-alanylglycine [cytosol] + H+ [cytosol] + phosphate [cytosol]
   Genes: (ERR2221223.contigs.RAST.CDS.1664 or ERR2221223.contigs.RAST.CDS.1465) or (ERR2221223.contigs.RAST.CDS.1467 or ERR2221223.contigs.RAST.CDS.1666) or (ERR2221223.contigs.RAST.CDS.1663 or ERR2221223.contigs.RAST.CDS.1466) or (ERR2221223.contigs.RAST.CDS.2532 or ERR2221223.contigs.RAST.CDS.382 or ERR2221223.contigs.RAST.CDS.1683 or ERR2221223.contigs.RAST.CDS.418 or ERR2221223.contigs.RAST.CDS.1924 or ERR2221223.contigs.RAST.CDS.674 or ERR2221223.contigs.RAST.CDS.675 or ERR2221223.contigs.RAST.CDS.60 or ERR2221223.contigs.RAST.CDS.1667 or ERR2221223.contigs.RAST.CDS.286 or ERR2221223.contigs.RAST.CDS.1338 or ERR2221223.contigs.RAST.CDS.575 or ERR2221223.contigs.RAST.CDS.1470)

17. L-alanyl-L-histidine transport via ABC system
   L-alanyl-L-histidine [extracellular space] + ATP [cytosol] + H2O [cytosol] => ADP [cytosol] + L-alanyl-L-histidine [cytosol] + H+ [cytosol] + phosphate [cytosol]
   Genes: (ERR2221223.contigs.RAST.CDS.1664 or ERR2221223.contigs.RAST.CDS.1465) or (ERR2221223.contigs.RAST.CDS.1666 or ERR2221223.contigs.RAST.CDS.1467) or (ERR2221223.contigs.RAST.CDS.1466 or ERR2221223.contigs.RAST.CDS.1663) or (ERR2221223.contigs.RAST.CDS.1470 or ERR2221223.contigs.RAST.CDS.286 or ERR2221223.contigs.RAST.CDS.1338 or ERR2221223.contigs.RAST.CDS.575 or ERR2221223.contigs.RAST.CDS.60 or ERR2221223.contigs.RAST.CDS.1667 or ERR2221223.contigs.RAST.CDS.1924 or ERR2221223.contigs.RAST.CDS.675 or ERR2221223.contigs.RAST.CDS.674 or ERR2221223.contigs.RAST.CDS.1683 or ERR2221223.contigs.RAST.CDS.418 or ERR2221223.contigs.RAST.CDS.382 or ERR2221223.contigs.RAST.CDS.2532)

18. L-alanyl-L-leucine transport via ABC system
   L-alanyl-L-leucine [extracellular space] + ATP [cytosol] + H2O [cytosol] => ADP [cytosol] + L-alanyl-L-leucine [cytosol] + H+ [cytosol] + phosphate [cytosol]
   Genes: (ERR2221223.contigs.RAST.CDS.1465 or ERR2221223.contigs.RAST.CDS.1664) or (ERR2221223.contigs.RAST.CDS.1467 or ERR2221223.contigs.RAST.CDS.1666) or (ERR2221223.contigs.RAST.CDS.1663 or ERR2221223.contigs.RAST.CDS.1466) or (ERR2221223.contigs.RAST.CDS.2532 or ERR2221223.contigs.RAST.CDS.382 or ERR2221223.contigs.RAST.CDS.418 or ERR2221223.contigs.RAST.CDS.1683 or ERR2221223.contigs.RAST.CDS.674 or ERR2221223.contigs.RAST.CDS.675 or ERR2221223.contigs.RAST.CDS.1924 or ERR2221223.contigs.RAST.CDS.60 or ERR2221223.contigs.RAST.CDS.1667 or ERR2221223.contigs.RAST.CDS.1338 or ERR2221223.contigs.RAST.CDS.575 or ERR2221223.contigs.RAST.CDS.286 or ERR2221223.contigs.RAST.CDS.1470)

19. L-alanyl-L-threonine transport via ABC system
   L-alanyl-L-threonine [extracellular space] + ATP [cytosol] + H2O [cytosol] => ADP [cytosol] + L-alanyl-L-threonine [cytosol] + H+ [cytosol] + phosphate [cytosol]
   Genes: (ERR2221223.contigs.RAST.CDS.1664 or ERR2221223.contigs.RAST.CDS.1465) or (ERR2221223.contigs.RAST.CDS.1666 or ERR2221223.contigs.RAST.CDS.1467) or (ERR2221223.contigs.RAST.CDS.1663 or ERR2221223.contigs.RAST.CDS.1466) or (ERR2221223.contigs.RAST.CDS.2532 or ERR2221223.contigs.RAST.CDS.1683 or ERR2221223.contigs.RAST.CDS.418 or ERR2221223.contigs.RAST.CDS.382 or ERR2221223.contigs.RAST.CDS.1667 or ERR2221223.contigs.RAST.CDS.60 or ERR2221223.contigs.RAST.CDS.1924 or ERR2221223.contigs.RAST.CDS.675 or ERR2221223.contigs.RAST.CDS.674 or ERR2221223.contigs.RAST.CDS.1470 or ERR2221223.contigs.RAST.CDS.286 or ERR2221223.contigs.RAST.CDS.1338 or ERR2221223.contigs.RAST.CDS.575)

20. L-Alanine Reversible Transport via Proton Symport
   L-alanine [extracellular space] + H+ [extracellular space] <=> L-alanine [cytosol] + H+ [cytosol]

21. Allatoin transport in via proton symport
   Allantoin [extracellular space] + H+ [extracellular space] <=> Allantoin [cytosol] + H+ [cytosol]
   Genes: ERR2221223.contigs.RAST.CDS.41 or ERR2221223.contigs.RAST.CDS.153

22. arbutin transport via PEP:Pyr PTS
   Arbutin [extracellular space] + Phosphoenolpyruvate [cytosol] => Arbutin 6-phosphate [cytosol] + Pyruvate [cytosol]
   Genes: (ERR2221223.contigs.RAST.CDS.2059 or ERR2221223.contigs.RAST.CDS.1091 or ERR2221223.contigs.RAST.CDS.2441) and unknown gene and ERR2221223.contigs.RAST.CDS.2365 and (ERR2221223.contigs.RAST.CDS.2441 or ERR2221223.contigs.RAST.CDS.2059 or ERR2221223.contigs.RAST.CDS.1091) and (ERR2221223.contigs.RAST.CDS.2441 or ERR2221223.contigs.RAST.CDS.1091 or ERR2221223.contigs.RAST.CDS.2059)

23. L-arabinose transport via ABC system, EC 3.6.3.17
   L-arabinose [extracellular space] + ATP [cytosol] + H2O [cytosol] => ADP [cytosol] + L-arabinose [cytosol] + H+ [cytosol] + phosphate [cytosol]
   Genes: (ERR2221223.contigs.RAST.CDS.2282 and ERR2221223.contigs.RAST.CDS.2283 and ERR2221223.contigs.RAST.CDS.2281) or ERR2221223.contigs.RAST.CDS.1440

24. L arginine transport in via proton symport
   L-arginine [extracellular space] + H+ [extracellular space] => L-arginine [cytosol] + H+ [cytosol]

25. Y+Lat2 Utilized Transport
   L-arginine [extracellular space] + Ornithine [cytosol] <=> L-arginine [cytosol] + Ornithine [extracellular space]
   Genes: ERR2221223.contigs.RAST.CDS.457 or ERR2221223.contigs.RAST.CDS.1435 or ERR2221223.contigs.RAST.CDS.1343

26. arsenobetaine transport in via ABC system
   Arsenobetaine [extracellular space] + ATP [cytosol] + H2O [cytosol] => ADP [cytosol] + Arsenobetaine [cytosol] + H+ [cytosol] + phosphate [cytosol]
   Genes: ERR2221223.contigs.RAST.CDS.2022 and ERR2221223.contigs.RAST.CDS.2023 and ERR2221223.contigs.RAST.CDS.2022

27. L-asparagine reversible transport via proton symport
   L-asparagine [extracellular space] + H+ [extracellular space] <=> L-asparagine [cytosol] + H+ [cytosol]

28. L-aspartate reversible transport via proton symport
   L-aspartate [extracellular space] + H+ [extracellular space] <=> L-aspartate [cytosol] + H+ [cytosol]

29. Biotin transport via ABC system
   ATP [cytosol] + Biotin [extracellular space] + H2O [cytosol] => ADP [cytosol] + Biotin [cytosol] + H+ [cytosol] + phosphate [cytosol]
   Genes: ERR2221223.contigs.RAST.CDS.413

30. Calcium transport via proton antiport, irreversible
   calcium(2+) [extracellular space] + H+ [cytosol] => calcium(2+) [cytosol] + H+ [extracellular space]

31. Cob(1)alamin transport via ABC system, EC 3.6.3.33
   ATP [cytosol] + Cob(I)alamin [extracellular space] + H2O [cytosol] => ADP [cytosol] + Cob(I)alamin [cytosol] + H+ [cytosol] + phosphate [cytosol]
   Genes: ERR2221223.contigs.RAST.CDS.2411 and ERR2221223.contigs.RAST.CDS.2412 and unknown gene and ERR2221223.contigs.RAST.CDS.2410

32. Cob(II)alamin transport via ABC system
   ATP [cytosol] + Cob(II)alamin [extracellular space] + H2O [cytosol] => ADP [cytosol] + Cob(II)alamin [cytosol] + H+ [cytosol] + phosphate [cytosol]
   Genes: ERR2221223.contigs.RAST.CDS.2411 and ERR2221223.contigs.RAST.CDS.2410 and ERR2221223.contigs.RAST.CDS.2412

33. cadmium transport out via ABC system, EC 3.6.3.3, 3.6.3.46
   ATP [cytosol] + Cadmium [cytosol] + H2O [cytosol] => ADP [cytosol] + Cadmium [extracellular space] + H+ [cytosol] + phosphate [cytosol]
   Genes: ERR2221223.contigs.RAST.CDS.2037 or ERR2221223.contigs.RAST.CDS.626 or ERR2221223.contigs.RAST.CDS.1501 or ERR2221223.contigs.RAST.CDS.2572

34. cellobiose transport via PEPPyr PTS
   cellobiose [extracellular space] + Phosphoenolpyruvate [cytosol] => 6-Phospho-beta-D-glucosyl-(1,4)-D-glucose [cytosol] + Pyruvate [cytosol]
   Genes: ((ERR2221223.contigs.RAST.CDS.211 or ERR2221223.contigs.RAST.CDS.1069 or ERR2221223.contigs.RAST.CDS.327 or ERR2221223.contigs.RAST.CDS.2808 or ERR2221223.contigs.RAST.CDS.2512 or ERR2221223.contigs.RAST.CDS.28 or ERR2221223.contigs.RAST.CDS.1097) and ERR2221223.contigs.RAST.CDS.212) or (ERR2221223.contigs.RAST.CDS.1093 or ERR2221223.contigs.RAST.CDS.1345 or ERR2221223.contigs.RAST.CDS.213 or ERR2221223.contigs.RAST.CDS.2809 or ERR2221223.contigs.RAST.CDS.1316 or ERR2221223.contigs.RAST.CDS.1098)

35. L-cysteinylglycine transport via ABC system
   ATP [cytosol] + L-cysteinylglycine [extracellular space] + H2O [cytosol] => ADP [cytosol] + L-cysteinylglycine [cytosol] + H+ [cytosol] + phosphate [cytosol]
   Genes: (ERR2221223.contigs.RAST.CDS.1465 or ERR2221223.contigs.RAST.CDS.1664) or (ERR2221223.contigs.RAST.CDS.1467 or ERR2221223.contigs.RAST.CDS.1666) or (ERR2221223.contigs.RAST.CDS.1663 or ERR2221223.contigs.RAST.CDS.1466) or (ERR2221223.contigs.RAST.CDS.2532 or ERR2221223.contigs.RAST.CDS.418 or ERR2221223.contigs.RAST.CDS.1683 or ERR2221223.contigs.RAST.CDS.382 or ERR2221223.contigs.RAST.CDS.1667 or ERR2221223.contigs.RAST.CDS.60 or ERR2221223.contigs.RAST.CDS.674 or ERR2221223.contigs.RAST.CDS.675 or ERR2221223.contigs.RAST.CDS.1924 or ERR2221223.contigs.RAST.CDS.1470 or ERR2221223.contigs.RAST.CDS.1338 or ERR2221223.contigs.RAST.CDS.575 or ERR2221223.contigs.RAST.CDS.286)

36. choline transport via ABC system
   ATP [cytosol] + Choline [extracellular space] + H2O [cytosol] => ADP [cytosol] + Choline [cytosol] + H+ [cytosol] + phosphate [cytosol]
   Genes: ERR2221223.contigs.RAST.CDS.1511 and ERR2221223.contigs.RAST.CDS.1509 and ERR2221223.contigs.RAST.CDS.1510 and ERR2221223.contigs.RAST.CDS.1512

37. Choline ABC transport
   ATP [cytosol] + Choline sulfate [extracellular space] + H2O [cytosol] => ADP [cytosol] + Choline sulfate [cytosol] + H+ [cytosol] + phosphate [cytosol]
   Genes: ERR2221223.contigs.RAST.CDS.1509 and ERR2221223.contigs.RAST.CDS.1511 and ERR2221223.contigs.RAST.CDS.1512 and ERR2221223.contigs.RAST.CDS.1510

38. citrate transport in via proton symport
   Citrate [extracellular space] + H+ [extracellular space] => Citrate [cytosol] + H+ [cytosol]

39. CO2 Transporter via Diffusion
   CO2 [extracellular space] <=> CO2 [cytosol]

40. cobalt transport in/out via permease (no H+)
   Co2+ [cytosol] <=> Co2+ [extracellular space]
   Genes: ERR2221223.contigs.RAST.CDS.1370

41. L-carnitine transport via ABC system
   ATP [cytosol] + L-Carnitine [extracellular space] + H2O [cytosol] => ADP [cytosol] + L-Carnitine [cytosol] + H+ [cytosol] + phosphate [cytosol]
   Genes: ERR2221223.contigs.RAST.CDS.1509 and ERR2221223.contigs.RAST.CDS.1511 and ERR2221223.contigs.RAST.CDS.1510 and ERR2221223.contigs.RAST.CDS.1512

42. cytosine transport in via proton symport
   cytosine [extracellular space] + H+ [extracellular space] => cytosine [cytosol] + H+ [cytosol]
   Genes: ERR2221223.contigs.RAST.CDS.41

43. Crotono-betaine ABC transport
   ATP [cytosol] + crotonobetaine [extracellular space] + H2O [cytosol] => ADP [cytosol] + crotonobetaine [cytosol] + H+ [cytosol] + phosphate [cytosol]
   Genes: ERR2221223.contigs.RAST.CDS.2023 and ERR2221223.contigs.RAST.CDS.2022 and ERR2221223.contigs.RAST.CDS.2022

44. L-cysteine reversible transport via proton symport
   L-cysteine [extracellular space] + H+ [extracellular space] <=> L-cysteine [cytosol] + H+ [cytosol]

45. M-diaminopimelic acid ABC transport
   meso-2,6-Diaminoheptanedioate [extracellular space] + ATP [cytosol] + H2O [cytosol] => meso-2,6-Diaminoheptanedioate [cytosol] + ADP [cytosol] + H+ [cytosol] + phosphate [cytosol]

46. Deoxyribose transport via ABC system
   ATP [cytosol] + 2-deoxy-D-ribose [extracellular space] + H2O [cytosol] => ADP [cytosol] + 2-deoxy-D-ribose [cytosol] + H+ [cytosol] + phosphate [cytosol]
   Genes: unknown gene and ERR2221223.contigs.RAST.CDS.1820 and unknown genes

47. Ethanolamine transport in via proton symport
   Ethanolamine [extracellular space] + H+ [extracellular space] => Ethanolamine [cytosol] + H+ [cytosol]
   Genes: ERR2221223.contigs.RAST.CDS.2430

48. ethanol reversible transport via proton symport
   Ethanol [extracellular space] + H+ [extracellular space] <=> Ethanol [cytosol] + H+ [cytosol]

49. iron (II) transport via ABC system
   ATP [cytosol] + Fe2+ [extracellular space] + H2O [cytosol] => ADP [cytosol] + Fe2+ [cytosol] + H+ [cytosol] + phosphate [cytosol]
   Genes: ERR2221223.contigs.RAST.CDS.946

50. iron (III) transport via ABC system, EC 3.6.3.30
   ATP [cytosol] + Fe3+ [extracellular space] + H2O [cytosol] => ADP [cytosol] + Fe3+ [cytosol] + H+ [cytosol] + phosphate [cytosol]

51. Ferrichrome transport via ABC module
   ATP [cytosol] + Ferrichrome [extracellular space] + H2O [cytosol] => ADP [cytosol] + Ferrichrome [cytosol] + H+ [cytosol] + phosphate [cytosol]
   Genes: (ERR2221223.contigs.RAST.CDS.1681 and ERR2221223.contigs.RAST.CDS.1682 and (ERR2221223.contigs.RAST.CDS.1679 or ERR2221223.contigs.RAST.CDS.1680)) or unknown genes and ERR2221223.contigs.RAST.CDS.899)

52. Folate secretion
   Folate [cytosol] => Folate [extracellular space]

53. formate transport in via proton symport
   Formate [extracellular space] + H+ [extracellular space] <=> Formate [cytosol] + H+ [cytosol]
   Genes: ERR2221223.contigs.RAST.CDS.410 or ERR2221223.contigs.RAST.CDS.2586

54. D-fructose transport via PEP:Pyr PTS
   D-Fructose [extracellular space] + Phosphoenolpyruvate [cytosol] => D-Fructose 1-phosphate [cytosol] + Pyruvate [cytosol]
   Genes: (ERR2221223.contigs.RAST.CDS.2526 or ERR2221223.contigs.RAST.CDS.2358 or ERR2221223.contigs.RAST.CDS.2525 or ERR2221223.contigs.RAST.CDS.2527) and unknown gene and ERR2221223.contigs.RAST.CDS.2365 and (ERR2221223.contigs.RAST.CDS.2358 or ERR2221223.contigs.RAST.CDS.2527 or ERR2221223.contigs.RAST.CDS.2525) and (ERR2221223.contigs.RAST.CDS.2527 or ERR2221223.contigs.RAST.CDS.2525 or ERR2221223.contigs.RAST.CDS.2358)

55. Transport of D-Fructose via Uniport
   D-Fructose [extracellular space] <=> D-Fructose [cytosol]

56. Galactitol transport via PEP:Pyr PTS
   galactitol [extracellular space] + Phosphoenolpyruvate [cytosol] => Galactitol 1-phosphate [cytosol] + Pyruvate [cytosol]
   Genes: unknown gene and (ERR2221223.contigs.RAST.CDS.1997 or ERR2221223.contigs.RAST.CDS.2009) and (ERR2221223.contigs.RAST.CDS.2005 or ERR2221223.contigs.RAST.CDS.2008 or ERR2221223.contigs.RAST.CDS.1995) and (ERR2221223.contigs.RAST.CDS.1996 or ERR2221223.contigs.RAST.CDS.2010 or ERR2221223.contigs.RAST.CDS.2003) and ERR2221223.contigs.RAST.CDS.2365

57. D-galactose transport via ABC system, EC 3.6.3.17
   ATP [cytosol] + D-Galactose [extracellular space] + H2O [cytosol] => ADP [cytosol] + D-Galactose [cytosol] + H+ [cytosol] + phosphate [cytosol]

58. D-glucosamine transport via PEP:Pyr PTS
   D-Glucosamine [extracellular space] + Phosphoenolpyruvate [cytosol] => D-Glucosamine 6-phosphate [cytosol] + Pyruvate [cytosol]
   Genes: ERR2221223.contigs.RAST.CDS.2365 and unknown gene

59. gbbtn[c] ABC transport
   ATP [cytosol] + gamma-butyrobetaine [extracellular space] + H2O [cytosol] => ADP [cytosol] + gamma-butyrobetaine [cytosol] + H+ [cytosol] + phosphate [cytosol]
   Genes: ERR2221223.contigs.RAST.CDS.2022 and ERR2221223.contigs.RAST.CDS.2023 and ERR2221223.contigs.RAST.CDS.2022

60. D-gluconate transport via proton symport, reversible
   D-gluconate [extracellular space] + H+ [extracellular space] <=> D-gluconate [cytosol] + H+ [cytosol]

61. D-glucose transport via ABC system, EC 3.6.3.17
   ATP [cytosol] + D-glucose [extracellular space] + H2O [cytosol] => ADP [cytosol] + D-glucose [cytosol] + H+ [cytosol] + phosphate [cytosol]
   Genes: (ERR2221223.contigs.RAST.CDS.2282 and ERR2221223.contigs.RAST.CDS.2281 and ERR2221223.contigs.RAST.CDS.2283) or ERR2221223.contigs.RAST.CDS.1440

62. D-glucose transport via PEP:Pyr PTS
   D-glucose [extracellular space] + Phosphoenolpyruvate [cytosol] => D-Glucose 6-phosphate [cytosol] + Pyruvate [cytosol]
   Genes: unknown genes and ERR2221223.contigs.RAST.CDS.2164) or unknown genes and ERR2221223.contigs.RAST.CDS.2365 and ERR2221223.contigs.RAST.CDS.2164) or ((ERR2221223.contigs.RAST.CDS.1418 or ERR2221223.contigs.RAST.CDS.795) and (ERR2221223.contigs.RAST.CDS.1418 or ERR2221223.contigs.RAST.CDS.795))

63. L-glutamine transport via ABC system, EC 3.6.3.21
   ATP [cytosol] + L-glutamine [extracellular space] + H2O [cytosol] => ADP [cytosol] + L-glutamine [cytosol] + H+ [cytosol] + phosphate [cytosol]
   Genes: ERR2221223.contigs.RAST.CDS.1224 and unknown genes

64. L-glutamate transport via proton symport, reversible
   L-glutamate [extracellular space] + H+ [extracellular space] <=> L-glutamate [cytosol] + H+ [cytosol]
   Genes: ERR2221223.contigs.RAST.CDS.1030

65. Glycyl-L-asparagine transport via ABC system
   ATP [cytosol] + Glycyl-L-asparagine [extracellular space] + H2O [cytosol] => ADP [cytosol] + Glycyl-L-asparagine [cytosol] + H+ [cytosol] + phosphate [cytosol]
   Genes: (ERR2221223.contigs.RAST.CDS.1465 or ERR2221223.contigs.RAST.CDS.1664) or (ERR2221223.contigs.RAST.CDS.1666 or ERR2221223.contigs.RAST.CDS.1467) or (ERR2221223.contigs.RAST.CDS.1663 or ERR2221223.contigs.RAST.CDS.1466) or (ERR2221223.contigs.RAST.CDS.286 or ERR2221223.contigs.RAST.CDS.1338 or ERR2221223.contigs.RAST.CDS.575 or ERR2221223.contigs.RAST.CDS.1470 or ERR2221223.contigs.RAST.CDS.1924 or ERR2221223.contigs.RAST.CDS.674 or ERR2221223.contigs.RAST.CDS.675 or ERR2221223.contigs.RAST.CDS.1667 or ERR2221223.contigs.RAST.CDS.60 or ERR2221223.contigs.RAST.CDS.382 or ERR2221223.contigs.RAST.CDS.1683 or ERR2221223.contigs.RAST.CDS.418 or ERR2221223.contigs.RAST.CDS.2532)

66. Glycyl-L-aspartate transport via ABC system
   ATP [cytosol] + Glycyl-L-aspartate [extracellular space] + H2O [cytosol] => ADP [cytosol] + Glycyl-L-aspartate [cytosol] + H+ [cytosol] + phosphate [cytosol]
   Genes: (ERR2221223.contigs.RAST.CDS.1465 or ERR2221223.contigs.RAST.CDS.1664) or (ERR2221223.contigs.RAST.CDS.1666 or ERR2221223.contigs.RAST.CDS.1467) or (ERR2221223.contigs.RAST.CDS.1466 or ERR2221223.contigs.RAST.CDS.1663) or (ERR2221223.contigs.RAST.CDS.286 or ERR2221223.contigs.RAST.CDS.1338 or ERR2221223.contigs.RAST.CDS.575 or ERR2221223.contigs.RAST.CDS.1470 or ERR2221223.contigs.RAST.CDS.1924 or ERR2221223.contigs.RAST.CDS.675 or ERR2221223.contigs.RAST.CDS.674 or ERR2221223.contigs.RAST.CDS.60 or ERR2221223.contigs.RAST.CDS.1667 or ERR2221223.contigs.RAST.CDS.382 or ERR2221223.contigs.RAST.CDS.1683 or ERR2221223.contigs.RAST.CDS.418 or ERR2221223.contigs.RAST.CDS.2532)

67. Glycine betaine transport via ABC system
   ATP [cytosol] + glycine betaine [extracellular space] + H2O [cytosol] => ADP [cytosol] + glycine betaine [cytosol] + H+ [cytosol] + phosphate [cytosol]
   Genes: (ERR2221223.contigs.RAST.CDS.2022 and ERR2221223.contigs.RAST.CDS.2023 and ERR2221223.contigs.RAST.CDS.2022) or ERR2221223.contigs.RAST.CDS.504 or ERR2221223.contigs.RAST.CDS.503 or ERR2221223.contigs.RAST.CDS.2023

68. Gly-Cys ABC transporter
   ATP [cytosol] + Gly-Cys [extracellular space] + H2O [cytosol] => ADP [cytosol] + Gly-Cys [cytosol] + H+ [cytosol] + phosphate [cytosol]
   Genes: (ERR2221223.contigs.RAST.CDS.1664 or ERR2221223.contigs.RAST.CDS.1465) or (ERR2221223.contigs.RAST.CDS.1467 or ERR2221223.contigs.RAST.CDS.1666) or (ERR2221223.contigs.RAST.CDS.1663 or ERR2221223.contigs.RAST.CDS.1466) or (ERR2221223.contigs.RAST.CDS.286 or ERR2221223.contigs.RAST.CDS.575 or ERR2221223.contigs.RAST.CDS.1338 or ERR2221223.contigs.RAST.CDS.1470 or ERR2221223.contigs.RAST.CDS.1924 or ERR2221223.contigs.RAST.CDS.674 or ERR2221223.contigs.RAST.CDS.675 or ERR2221223.contigs.RAST.CDS.1667 or ERR2221223.contigs.RAST.CDS.60 or ERR2221223.contigs.RAST.CDS.382 or ERR2221223.contigs.RAST.CDS.1683 or ERR2221223.contigs.RAST.CDS.418 or ERR2221223.contigs.RAST.CDS.2532)

69. Glycerol Transport via Channel
   Glycerol [cytosol] <=> Glycerol [extracellular space]
   Genes: ERR2221223.contigs.RAST.CDS.1765

70. Glycyl-L-glutamine transport via ABC system
   ATP [cytosol] + Glycyl-L-glutamine [extracellular space] + H2O [cytosol] => ADP [cytosol] + Glycyl-L-glutamine [cytosol] + H+ [cytosol] + phosphate [cytosol]
   Genes: (ERR2221223.contigs.RAST.CDS.1664 or ERR2221223.contigs.RAST.CDS.1465) or (ERR2221223.contigs.RAST.CDS.1666 or ERR2221223.contigs.RAST.CDS.1467) or (ERR2221223.contigs.RAST.CDS.1663 or ERR2221223.contigs.RAST.CDS.1466) or (ERR2221223.contigs.RAST.CDS.382 or ERR2221223.contigs.RAST.CDS.418 or ERR2221223.contigs.RAST.CDS.1683 or ERR2221223.contigs.RAST.CDS.2532 or ERR2221223.contigs.RAST.CDS.1338 or ERR2221223.contigs.RAST.CDS.575 or ERR2221223.contigs.RAST.CDS.286 or ERR2221223.contigs.RAST.CDS.1470 or ERR2221223.contigs.RAST.CDS.675 or ERR2221223.contigs.RAST.CDS.674 or ERR2221223.contigs.RAST.CDS.1924 or ERR2221223.contigs.RAST.CDS.1667 or ERR2221223.contigs.RAST.CDS.60)

71. Glycyl-L-glutamate transport via ABC system
   ATP [cytosol] + Glycyl-L-glutamate [extracellular space] + H2O [cytosol] => ADP [cytosol] + Glycyl-L-glutamate [cytosol] + H+ [cytosol] + phosphate [cytosol]
   Genes: (ERR2221223.contigs.RAST.CDS.1664 or ERR2221223.contigs.RAST.CDS.1465) or (ERR2221223.contigs.RAST.CDS.1666 or ERR2221223.contigs.RAST.CDS.1467) or (ERR2221223.contigs.RAST.CDS.1466 or ERR2221223.contigs.RAST.CDS.1663) or (ERR2221223.contigs.RAST.CDS.286 or ERR2221223.contigs.RAST.CDS.1338 or ERR2221223.contigs.RAST.CDS.575 or ERR2221223.contigs.RAST.CDS.1470 or ERR2221223.contigs.RAST.CDS.1924 or ERR2221223.contigs.RAST.CDS.675 or ERR2221223.contigs.RAST.CDS.674 or ERR2221223.contigs.RAST.CDS.1667 or ERR2221223.contigs.RAST.CDS.60 or ERR2221223.contigs.RAST.CDS.382 or ERR2221223.contigs.RAST.CDS.1683 or ERR2221223.contigs.RAST.CDS.418 or ERR2221223.contigs.RAST.CDS.2532)

Subsystem: Transport, extracellular